Protein modification > phosphorylation > CK protein kinase superfamily > protein kinase (MLK)
Gossypium hirsutum, MapMan bin assignment (PLAZA 5.0)

Identifier: 18.4.4.2
Parent bin: Protein modification > phosphorylation > CK protein kinase superfamily

Genes assigned to this bin (28):
- Gohir.D13G109900
- Gohir.A05G128900
- Gohir.D07G025200
- Gohir.A05G022500
- Gohir.A11G259400
- Gohir.D10G067600
- Gohir.D05G024000
- Gohir.D05G047500
- Gohir.D08G022800
- Gohir.A08G240800
- Gohir.D08G022900
- Gohir.A05G045800
- Gohir.A13G171900
- Gohir.D05G133400
- Gohir.A11G302766
- Gohir.A08G012300
- Gohir.A13G186700
- Gohir.D10G059100
- Gohir.A10G066300
- Gohir.D08G261500
- Gohir.D13G177700
- Gohir.D13G193500
- Gohir.A11G296600
- Gohir.D11G310300
- Gohir.D11G269600
- Gohir.A08G012200
- Gohir.A07G022249
- Gohir.A13G106600
